L-arginine biosynthesis in Stratiformator vulcanicus

Class: Amino-acid biosynthesis. Proteins placed by automatic annotation (unreviewed entries).

Sub-pathway: N(2)-acetyl-L-ornithine from L-glutamate
Step 1 of 4: amino-acid N-acetyltransferase (EC 2.3.1.1); glutamate N-acetyltransferase (EC 2.3.1.35). Genes: argJ (Pan189_39850, A0A517R6Q1)
  L-glutamate + acetyl-CoA = N-acetyl-L-glutamate + CoA + H(+) [RHEA:24292]
  N(2)-acetyl-L-ornithine + L-glutamate = N-acetyl-L-glutamate + L-ornithine [RHEA:15349]
Step 2 of 4: acetylglutamate kinase (EC 2.7.2.8). Genes: argB (Pan189_20200, A0A517R1C8)
  N-acetyl-L-glutamate + ATP = N-acetyl-L-glutamyl 5-phosphate + ADP [RHEA:14629]
Step 3 of 4: N-acetyl-gamma-glutamyl-phosphate reductase (EC 1.2.1.38). Genes: argC (Pan189_39810, A0A517R6U8)
  N-acetyl-L-glutamate 5-semialdehyde + phosphate + NADP(+) = N-acetyl-L-glutamyl 5-phosphate + NADPH + H(+) [RHEA:21588]
Step 4 of 4: acetylornithine transaminase (EC 2.6.1.11). Genes: argD (Pan189_20250, A0A517R172)
  N(2)-acetyl-L-ornithine + 2-oxoglutarate = N-acetyl-L-glutamate 5-semialdehyde + L-glutamate [RHEA:18049]

Sub-pathway: carbamoyl phosphate from bicarbonate
Step 1 of 1: carbamoyl-phosphate synthase (glutamine-hydrolyzing) (EC 6.3.5.5). Genes: carA (Pan189_38120, A0A517R6D1)
  hydrogencarbonate + L-glutamine + 2 ATP + H2O = carbamoyl phosphate + L-glutamate + 2 ADP + phosphate + 2 H(+) [RHEA:18633]
  L-glutamine + H2O = L-glutamate + NH4(+) [RHEA:15889]
Step 1 of 1: carbamoyl-phosphate synthase (glutamine-hydrolyzing) (EC 6.3.5.5); carbamoyl-phosphate synthase (ammonia) (EC 6.3.4.16). Genes: carB (Pan189_02190, A0A517QW24)
  hydrogencarbonate + L-glutamine + 2 ATP + H2O = carbamoyl phosphate + L-glutamate + 2 ADP + phosphate + 2 H(+) [RHEA:18633]
  hydrogencarbonate + NH4(+) + 2 ATP = carbamoyl phosphate + 2 ADP + phosphate + 2 H(+) [RHEA:18029]

Sub-pathway: L-arginine from L-ornithine and carbamoyl phosphate
Step 2 of 3: argininosuccinate synthase (EC 6.3.4.5). Genes: argG (Pan189_32150, A0A517R4L4)
  L-citrulline + L-aspartate + ATP = 2-(N(omega)-L-arginino)succinate + AMP + diphosphate + H(+) [RHEA:10932]
Step 3 of 3: argininosuccinate lyase (EC 4.3.2.1). Genes: argH (Pan189_04870, A0A517QWT8)
  2-(N(omega)-L-arginino)succinate = fumarate + L-arginine [RHEA:24020]
